superpathway of carotenoid biosynthesis in plants

Organism: Sphagnum fallax
Source: SfallaxCyc enzyme list, placed on PMN pathways by enzyme name (computationally predicted pathway/genome database)

Reactions in order:
[trans-lycopene biosynthesis II (oxygenic phototrophs and green sulfur bacteria)]
1. 2 geranylgeranyl diphosphate => prephytoene diphosphate + diphosphate (EC 2.5.1.32; 2.5.1.32-RXN)
   no enzyme is linked to this step in the database
2. prephytoene diphosphate => 15-cis-phytoene + diphosphate (EC 2.5.1.32; RXNARA-8002)
   no enzyme is linked to this step in the database
3. 15-cis-phytoene + a plastoquinone => 15,9'-di-cis-phytofluene + a plastoquinol (RXN-12243)
   enzyme: 15-cis phytoene desaturase, encoded by Sphfalx06G068100, Sphfalx15G093800, Sphfalx03G080000, Sphfalx11G079400, Sphfalx20G004000
4. 15,9'-di-cis-phytofluene + a plastoquinone => 9,15,9'-tri-cis-ζ-carotene + a plastoquinol (RXN-12244)
   enzyme: 15-cis phytoene desaturase, encoded by Sphfalx06G068100, Sphfalx15G093800, Sphfalx03G080000, Sphfalx11G079400, Sphfalx20G004000
5. 9,15,9'-tri-cis-ζ-carotene <=> 9,9'-di-cis-ζ-carotene (EC 5.2.1.12; RXN-11354; spontaneous)
   enzyme: zeta-carotene isomerase, encoded by Sphfalx01G154400
6. 9,9'-di-cis-ζ-carotene + an electron-transfer quinone => 7,9,9'-cis-neurosporene + an electron-transfer quinol (RXN-11356)
   no enzyme is linked to this step in the database
7. 7,9,9'-cis-neurosporene + an electron-transfer quinone => prolycopene + an electron-transfer quinol (RXN-11357)
   no enzyme is linked to this step in the database
8. prolycopene => all-trans-lycopene (EC 5.2.1.13; RXN-8042)
   enzyme: prolycopene isomerase, encoded by Sphfalx06G082600, Sphfalx15G015700, Sphfalx06G030500
[β-carotene biosynthesis]
9. all-trans-lycopene => γ-carotene (EC 5.5.1.19; RXN1F-150)
10. γ-carotene => β-carotene (EC 5.5.1.19; RXN1F-151)
[zeaxanthin biosynthesis]
11. β-carotene + dioxygen + 2 reduced ferredoxin [iron-sulfur] cluster + 2 H+ => β-cryptoxanthin + H2O + 2 oxidized ferredoxin [iron-sulfur] cluster (EC 1.14.99.-; RXN-8025)
   enzyme: Beta-carotene 3-hydroxylase, encoded by Sphfalx01G074800, Sphfalx16G056400, Sphfalx17G024900, Sphfalx19G026800
12. β-cryptoxanthin + dioxygen + 2 reduced ferredoxin [iron-sulfur] cluster + 2 H+ => zeaxanthin + H2O + 2 oxidized ferredoxin [iron-sulfur] cluster (EC 1.14.99.-; RXN-8026)
   no enzyme is linked to this step in the database
[violaxanthin, antheraxanthin and zeaxanthin interconversion]
13. H+ + antheraxanthin + L-ascorbate => zeaxanthin + dehydroascorbate + H2O (EC 1.10.99.3; RXN-7985)
   enzyme: Violaxanthin de-epoxidase, encoded by Sphfalx04G088100, Sphfalx05G035700
   follows step 14
14. zeaxanthin + 2 reduced ferredoxin [iron-sulfur] cluster + 2 H+ + dioxygen => antheraxanthin + 2 oxidized ferredoxin [iron-sulfur] cluster + H2O (EC 1.14.13.90; RXN-7978)
   enzyme: Zeaxanthin epoxidase, encoded by Sphfalx01G090000, Sphfalx15G094800, Sphfalx02G073000, Sphfalx02G084100, Sphfalx18G063300, Sphfalx05G050600
15. H+ + violaxanthin + L-ascorbate => antheraxanthin + dehydroascorbate + H2O (EC 1.10.99.3; RXN-7984)
   enzyme: Violaxanthin de-epoxidase, encoded by Sphfalx04G088100, Sphfalx05G035700
   follows step 16
16. antheraxanthin + 2 reduced ferredoxin [iron-sulfur] cluster + 2 H+ + dioxygen => violaxanthin + 2 oxidized ferredoxin [iron-sulfur] cluster + H2O (EC 1.14.13.90; RXN-7979)
   no enzyme is linked to this step in the database
   follows step 14
[α-carotene biosynthesis]
17. all-trans-lycopene => δ-carotene (EC 5.5.1.18; RXN1F-147)
[lutein biosynthesis]
18. δ-carotene => α-carotene (EC 5.5.1.19; RXN1F-148)
19. H+ + α-carotene + NADPH + dioxygen => zeinoxanthin + NADP+ + H2O (EC 1.14.99; RXN-5961)
20. zeinoxanthin + a reduced [NADPH-hemoprotein reductase] + dioxygen => lutein + an oxidized [NADPH-hemoprotein reductase] + H2O (EC 1.14.14.158; RXN-5962)

Genes (21): Sphfalx06G068100, Sphfalx15G093800, Sphfalx03G080000, Sphfalx11G079400, Sphfalx20G004000, Sphfalx01G154400, Sphfalx06G082600, Sphfalx15G015700, Sphfalx06G030500, Sphfalx01G074800, Sphfalx16G056400, Sphfalx17G024900, Sphfalx19G026800, Sphfalx04G088100, Sphfalx05G035700, Sphfalx01G090000, Sphfalx15G094800, Sphfalx02G073000, Sphfalx02G084100, Sphfalx18G063300, Sphfalx05G050600

Identifier: CAROTENOID-PWY
Pathway class: Carotenoid Biosynthesis
Sub-pathways: violaxanthin, antheraxanthin and zeaxanthin interconversion; trans-lycopene biosynthesis II (oxygenic phototrophs and green sulfur bacteria); zeaxanthin biosynthesis
Linked pathways: geranylgeranyl diphosphate -> geranylgeranyl diphosphate biosynthesis; δ-carotene -> lactucaxanthin biosynthesis; trans-neoxanthin -> abscisic acid biosynthesis
Evidence in the reference record: computational

Summary (from the reference record of this pathway):
General information: Carotenoids with cyclic ends are integral constituents of plants, algae and cyanobacteria photosynthetic reaction centers. Animals, including humans, cannot synthesize carotenoids, although they are an essential source of retinoids and vitamin A. These isoprenoids pigments are lipid-soluble and are involved in a variety of functions including: protection against photooxidative stress through energy-dissipation of excess light absorbed by the antenna pigments; light-harvest for photosynthesis; the prominent lutein, as well as zeaxanthin, are involved in the reduction of cataract and macular degeneration; others are exploited as coloring agents in flowers and fruits to attract pollinators (and in industry as food colorant) and agents of seed dispersal; finally they are precursors for the plant growth hormone abscisic acid and vitamin A (for a succinct review of the applications of carotenoids, see [PMID 15012246]). Carotenoids are C40 isoprenoids which consist of eight isoprene units and can be divided in two major groups: carotene and xanthophylls. Carotenes are linear or cyclized hydrocarbons such as lycopene, α-carotene and β-carotene. Xanthophylls are oxygenated derivatives (epoxy, keto or hydroxyl groups) of carotenes; for example: lutein, zeaxanthin. The carotenoid composition varies from species to species; the concentration and composition of xanthophylls are affected by light intensity and the accumulation of specific carotenoids in fruit and flower chromoplasts is a highly, developmentally regulated process [PMID 12232210, 8485401]. Important carotenoids variations are observed during fruit ripening (for review, see [PMID 10205893]). Higher plant chloroplasts typically accumulate lutein, β-carotene, violaxanthin and neoxanthin in the thylakoid membrane-bound photosystems [PMID 1885603]. β-Carotene is generally found in the reaction center where it plays a critical photoprotective role by quenching triplet chlorophyll and singlet oxygen, and can undergo rapid degradation during photooxidation. Adjacent to the reaction centers, in the core complex proteins, β-carotene and lutein can be found [PMID 1885603, 8444169]. Finally, the surrounding antenna complexes contain xanthophylls (lutein, violaxanthin and neoxanthin) [PMID 1885603, 8444169]. In the chromoplasts of ripening fruits and flower petals, and in the chloroplasts of senescing leaves, the carotenoids are found in membranes or in oil bodies or other structures within the stroma. This pathway: The carotenoid pigments are synthesized in the plastids of plants where it is derived from the pathways of isoprenoid biosynthesis (for review, see [PMID 15012246]). More specifically, the first committed step of carotenoid biosynthesis is that of the formation of phytoene from geranylgeranyl diphosphate, obtained from the superpathway of geranylgeranyl diphosphate biosynthesis II (via MEP). This conversion is in fact a two-step reaction catalyzed by the enzyme phytoene synthase. Phytoene then undergoes a series of four desaturation reactions leading to the formation of all-trans-lycopene via all-trans phytofluene, all-trans-ζ-carotene, all-trans neurosporene. Although the desaturation steps use all-trans compounds in bacteria, plants accumulate small amounts of cis-carotenes indicative of additional cis-to-trans isomerization steps (see note below). An important branch-point in the biosynthesis of carotenoids lies in the cyclization of the linear, pink all-trans-lycopene into carotenes with all-β-, all-ε- or mixed β and ε rings. Carotenoids with two ε rings are, however, rarely observed in plants and algae, and, when detected, are usually found in trace amounts; lettuce is a rare example of plants known to accumulate substantial amounts of bicyclic ε ring carotenoids (see lactucaxanthin biosynthesis). The cyclization reaction are catalyzed by lycopene β- or ε-cyclases. These cyclases all share an amino acid sequence signature that is conserved in those enzymes and binds dinucleotides such as FAD and NADP [PMID 8837512], but otherwise share little resemblance. The formation of α-carotene from lycopene is likely to proceed by the addition of a β-ring to δ-carotene. The alternative route (addition of an ε-ring to γ-carotene) appears unlikely as the ε-cyclase does not seem to be able to add a second ε ring to the monocyclic δ-carotene [PMID 8837512]. Finally, the carotenes are oxygenated in various ways (hydroxylation, epoxydation, de-epoxidation) to form xanthophylls which comprise most of the carotenoid pigments in the thylakoid membrane of plants. Hydroxylations play an important role in the oxygenation of carotenes and are catalyzed by hydroxylases acting specifically onto β or ε rings. It has been postulated that the regulation of ε-cyclase, possibly through control of gene expression, determines xanthophylls composition in leaves and other plant tissues, since its products (δ-carotene) is destined to the α-carotene branch [PMID 10205893]. In photosynthetic tissues, carotenoids generally occur as their stable trans configuration. For neoxanthin, however, it would appear that the 9'-cis isomer: 9'-cis-neoxanthin, is favored in photosynthetic tissues, while trans-neoxanthin preferentially accumulates in non-photosynthetic plant tissues or plants grown in the dark or under low light conditions [PMID 11029576]. It has been postulated that a Δ9'-neoxanthin isomerase may exist in spinach [PMID 10725601]; moreover, while both isomers were detected during the characterization of the tomato neoxanthin synthase, the authors deemed the isomerization unlikely to be due to the activity of the enzyme per se [PMID 11029576]. Important note on cis-to-trans isomerization for plants carotenoid biosynthesis: The carotenoid biosynthesis pathway is shown here with all its compounds in their trans configuration. Recent data suggests, however, that carotenoid biosynthesis in plants proceeds via the cis-to-trans isomerization of various carotenes during the desaturation process [PMID 11884678, 11884677, 15557094]. A number of plant enzyme with carotenoid isomerase activity have been described that can catalyze various cis-to-trans isomerization reactions exemplified by: prolycopene => all-trans-lycopene.
